Organism: Gluconacetobacter aggeris. Proteins placed by automatic annotation (unreviewed entries).

Sub-pathway: adenosylcobalamin from cob(II)yrinate a,c-diamide
Step 2 of 7: corrinoid adenosyltransferase (EC 2.5.1.17). Genes: HLH36_13705 (A0A7W4NZ86)
  2 cob(II)yrinate a,c diamide + reduced [electron-transfer flavoprotein] + 2 ATP = 2 adenosylcob(III)yrinate a,c-diamide + 2 triphosphate + oxidized [electron-transfer flavoprotein] + 3 H(+) [RHEA:11528]
  2 cob(II)alamin + reduced [electron-transfer flavoprotein] + 2 ATP = 2 adenosylcob(III)alamin + 2 triphosphate + oxidized [electron-transfer flavoprotein] + 3 H(+) [RHEA:28671]
Step 5 of 7: adenosylcobinamide-phosphate guanylyltransferase (EC 2.7.7.62); adenosylcobinamide kinase (EC 2.7.1.156). Genes: cobU (HLH36_03350, A0A7W4NY96)
  adenosylcob(III)inamide phosphate + GTP + H(+) = adenosylcob(III)inamide-GDP + diphosphate [RHEA:22712]
  adenosylcob(III)inamide + GTP = adenosylcob(III)inamide phosphate + GDP + H(+) [RHEA:15765]
  adenosylcob(III)inamide + ATP = adenosylcob(III)inamide phosphate + ADP + H(+) [RHEA:15769]
Step 7 of 7: adenosylcobinamide-GDP ribazoletransferase (EC 2.7.8.26). Genes: cobS (HLH36_03360, A0A7W4IRF8)
  alpha-ribazole + adenosylcob(III)inamide-GDP = adenosylcob(III)alamin + GMP + H(+) [RHEA:16049]
  alpha-ribazole 5'-phosphate + adenosylcob(III)inamide-GDP = adenosylcob(III)alamin 5'-phosphate + GMP + H(+) [RHEA:23560]

Sub-pathway: precorrin-2 from uroporphyrinogen III
Step 1 of 1: uroporphyrinogen-III C-methyltransferase (EC 2.1.1.107); precorrin-2 dehydrogenase (EC 1.3.1.76); sirohydrochlorin ferrochelatase (EC 4.99.1.4). Genes: cobA (HLH36_18260, A0A7W4NXZ4)
  uroporphyrinogen III + 2 S-adenosyl-L-methionine = precorrin-2 + 2 S-adenosyl-L-homocysteine + H(+) [RHEA:32459]
  precorrin-2 + NAD(+) = sirohydrochlorin + NADH + 2 H(+) [RHEA:15613]
  siroheme + 2 H(+) = sirohydrochlorin + Fe(2+) [RHEA:24360]

Pathway: adenosylcobalamin biosynthesis (cofactor biosynthesis) in Gluconacetobacter aggeris.
